Fatty acid biosynthesis in Streptococcus lactarius
Subsystem of 684066.8 (emmamglass/ProbioticsAndWomensHealth), a genome-scale metabolic model of Streptococcus lactarius. It holds 35 reactions and 13 genes.
The model file names no subsystems; reactions are grouped by the subsystem or pathway that their identifiers have in BiGG, VMH, KEGG or MetaCyc, so a group may be only a fragment of its pathway.
Identifiers like scp:HMPREF0833_11946 are KEGG genes, often of other species, which seem to stand in for this genome's matching genes.

reaction | equation | compartment | EC | gene rule | PMID
rxn31253_c: 2enoyl-acp reductase (c4:0) | Butyryl-ACP + NAD <=> But-2-enoyl-[acyl-carrier protein] + NADH + 2 H+ | cytosol | 1.3.1.9, 2.3.1.86 | scp:HMPREF0833_11946 | -
rxn31321_c: Crotonoyl-[Acyl-Carrier-Protein] Hydratase | (R)-3-Hydroxybutanoyl-[acyl-carrier protein] <=> H2O + But-2-enoyl-[acyl-carrier protein] | cytosol | 4.2.1.58 | scp:HMPREF0833_11951 | -
rxn31275_c: C-acyltransferase(decarboxylating, oxoacyl- and enoyl-reducing) | Myristoyl-ACP + NAD <=> (2E)-Tetradecenoyl-[acp] + NADH + 2 H+ | cytosol | 1.3.1.9, 2.3.1.86 | scp:HMPREF0833_11946 | -
rxn31326_c: Fatty-Acid Synthase | HMA <=> H2O + (2E)-Tetradecenoyl-[acp] | cytosol | 2.3.1.85, 2.3.1.86, 4.2.1.59 | scp:HMPREF0833_11951 | -
rxn25749_c: Trans Dodec-2-Enoyl-[Acp] Reductase | Dodecanoyl-ACP + NAD <=> (2E)-Dodecenoyl-[acp] + NADH + 2 H+ | cytosol | 1.3.1.9, 2.3.1.86 | scp:HMPREF0833_11946 | -
rxn31325_c: Fatty-Acid Synthase | D-3-Hydroxydodecanoyl-[acp] <=> H2O + (2E)-Dodecenoyl-[acp] | cytosol | 2.3.1.85, 2.3.1.86, 4.2.1.58 | scp:HMPREF0833_11951 | -
rxn31277_c: 2enoyl-acp reductase (c16:0) | hexadecanoyl-acp + NAD <=> (2E)-Hexadecenoyl-[acp] + NADH + H+ | cytosol | 1.3.1.9, 2.3.1.86 | scp:HMPREF0833_11946 | -
rxn31327_c: Fatty-Acid Synthase | R-3-hydroxypalmitoyl-acyl-carrierprotein- + 2 H+ <=> H2O + (2E)-Hexadecenoyl-[acp] | cytosol | 2.3.1.85, 2.3.1.86, 4.2.1.61 | scp:HMPREF0833_11951 | -
rxn25746_c: Trans Oct-2-Enoyl-[Acp] Reductase | Octanoyl-ACP + NAD <=> (2E)-Octenoyl-[acp] + NADH + H+ | cytosol | 1.3.1.9, 2.3.1.86 | scp:HMPREF0833_11946 | -
rxn31323_c: Fatty-Acid Synthase | (R)-3-Hydroxyoctanoyl-[acyl-carrier protein] <=> H2O + (2E)-Octenoyl-[acp] | cytosol | 2.3.1.85, 2.3.1.86, 4.2.1.58 | scp:HMPREF0833_11951 | -
rxn31272_c: 2enoyl-acp reductase (c10:0) | Decanoyl-ACP + NAD <=> (2E)-Decenoyl-[acp] + NADH + 2 H+ | cytosol | 1.3.1.9, 2.3.1.86 | scp:HMPREF0833_11946 | -
rxn31324_c: Fatty-Acid Synthase | (R)-3-Hydroxydecanoyl-[acyl-carrier protein] <=> H2O + H+ + (2E)-Decenoyl-[acp] | cytosol | 2.3.1.85, 2.3.1.86, 4.2.1.58 | scp:HMPREF0833_11951 | -
rxn07455_c: decenoyl-[acyl-carrier-protein] delta2-trans-delta3-cis-isomerase | (2E)-Decenoyl-[acp] <=> cis-3-Decenoyl-[acyl-carrier protein] | cytosol | 5.3.3.14 | scf:Spaf_0151 | -
rxn25745_c: Trans Hex-2-Enoyl-[Acp]-Reductase | Hexanoyl-ACP + NAD <=> (2E)-Hexenoyl-[acp] + NADH + H+ | cytosol | 1.3.1.9, 2.3.1.86 | scp:HMPREF0833_11946 | -
rxn31322_c: Fatty-Acid Synthase | D-3-Hydroxyhexanoyl-[acp] <=> H2O + (2E)-Hexenoyl-[acp] | cytosol | 2.3.1.85, 2.3.1.86, 4.2.1.58 | scp:HMPREF0833_11951 | -
rxn38011_c: ACCOACr | ATP + Acetyl-CoA + H2CO3 => Malonyl-CoA + ADP + Phosphate + H+ | cytosol | 6.4.1.2 | scf:Spaf_0162 or scf:Spaf_0159 or scp:HMPREF0833_11954 or scf:Spaf_0161 | -
rxn30156_c: FabD | H+ + Malonyl-CoA + ACP <=> Malonyl-acyl-carrierprotein- + CoA | cytosol | 2.3.1.39, 2.3.1.85, 2.3.1.86 | strs:SSAL8618_02130 | -
rxn38482_c: 3-oxo-hexanoyl-[acyl-carrier protein] synthase | Butyryl-ACP + Malonyl-acyl-carrierprotein- <=> CO2 + 3-Oxohexanoyl-[acp] + ACP | cytosol | 2.3.1.179, 2.3.1.180, 2.3.1.41 | scp:HMPREF0833_11949 | -
rxn38484_c: 3-Hydroxyhexanoyl-[Acyl-Carrier Protein] Reductase | NADP + D-3-Hydroxyhexanoyl-[acp] <=> 3-Oxohexanoyl-[acp] + NADPH | cytosol | 1.1.1.100, 2.3.1.85, 2.3.1.86 | ssr:SALIVB_0390 or spx:SPG_0723 or fpf:DCC35_20095 | -
rxn34727_c: Fatty-Acyl-Acp Hydrolase (N-C8:0) | H2O + Octanoyl-ACP <=> octanoate + ACP + H+ | cytosol | 3.1.2.-, 3.1.2.14 | scf:Spaf_1242 | -
rxn34719_c: Fatty-Acyl-Acp Hydrolase (N-C10:0) | H2O + Decanoyl-ACP <=> Decanoate + H+ + ACP | cytosol | 3.1.2.-, 3.1.2.14 | scf:Spaf_1242 | -
rxn37968_c: 3.1.2.21-RXN | H2O + Dodecanoyl-ACP <=> ddca + H+ + ACP | cytosol | 3.1.2.14, 3.1.2.21 | scf:Spaf_1242 | -
rxn31276_c: 3-oxoacyl-[acyl-carrier-protein] synthase | Myristoyl-ACP + Malonyl-acyl-carrierprotein- <=> CO2 + 3-oxohexadecanoyl-acp + ACP | cytosol | 2.3.1.179, 2.3.1.180, 2.3.1.41 | scp:HMPREF0833_11949 | -
rxn31257_c: (3R)-3-Hydroxypalmitoyl-[acyl-carrier-protein]:NADP+ oxidoreductase | NADP + 2 H+ + R-3-hydroxypalmitoyl-acyl-carrierprotein- <=> 3-oxohexadecanoyl-acp + NADPH | cytosol | 1.1.1.100, 2.3.1.85, 2.3.1.86 | ssr:SALIVB_0390 or spx:SPG_0723 or fpf:DCC35_20095 | -
rxn38486_c: 3-oxo-decanoyl-[acyl-carrier protein] synthase | Octanoyl-ACP + Malonyl-acyl-carrierprotein- <=> CO2 + 3-oxodecanoyl-acp + ACP | cytosol | 2.3.1.179, 2.3.1.180, 2.3.1.41 | scp:HMPREF0833_11949 | -
rxn31255_c: (3R)-3-Hydroxydecanoyl-[acyl-carrier-protein]:NADP+ oxidoreductase | NADP + (R)-3-Hydroxydecanoyl-[acyl-carrier protein] <=> 3-oxodecanoyl-acp + NADPH + H+ | cytosol | 1.1.1.100, 2.3.1.85, 2.3.1.86 | ssr:SALIVB_0390 or spx:SPG_0723 or fpf:DCC35_20095 | -
rxn38490_c: Beta-Ketoacyl-Acp Synthetase | Dodecanoyl-ACP + Malonyl-acyl-carrierprotein- <=> CO2 + 3-oxotetradecanoyl-acp + ACP | cytosol | 2.3.1.179, 2.3.1.180, 2.3.1.41 | scp:HMPREF0833_11949 | -
rxn38492_c: 3-Oxo-Meristoyl-[Acyl-Carrier Protein] Reductase | NADP + HMA <=> 3-oxotetradecanoyl-acp + NADPH | cytosol | 1.1.1.100, 2.3.1.85, 2.3.1.86 | ssr:SALIVB_0390 or spx:SPG_0723 or fpf:DCC35_20095 | -
rxn38485_c: 3-oxo-octanoyl-[acyl-carrier protein] synthase | H+ + Hexanoyl-ACP + Malonyl-acyl-carrierprotein- <=> CO2 + 3-oxooctanoyl-acp + ACP | cytosol | 2.3.1.179, 2.3.1.180, 2.3.1.41 | scp:HMPREF0833_11949 | -
rxn31256_c: (3R)-3-Hydroxyoctanoyl-[acyl-carrier-protein]:NADP+ oxidoreductase | NADP + (R)-3-Hydroxyoctanoyl-[acyl-carrier protein] <=> 3-oxooctanoyl-acp + NADPH + H+ | cytosol | 1.1.1.100, 2.3.1.85, 2.3.1.86 | ssr:SALIVB_0390 or spx:SPG_0723 or fpf:DCC35_20095 | -
rxn37965_c: Acetoacetyl-[Acyl-Carrier Protein] Synthase | Acetyl-ACP + Malonyl-acyl-carrierprotein- <=> CO2 + Acetoacetyl-ACP + ACP | cytosol | 2.3.1.179, 2.3.1.180, 2.3.1.41 | scp:HMPREF0833_11949 | -
rxn31254_c: (3R)-3-Hydroxybutanoyl-[acyl-carrier protein]:NADP+ oxidoreductase | NADP + (R)-3-Hydroxybutanoyl-[acyl-carrier protein] <=> Acetoacetyl-ACP + NADPH | cytosol | 1.1.1.100, 2.3.1.85, 2.3.1.86 | ssr:SALIVB_0390 or spx:SPG_0723 or fpf:DCC35_20095 | -
rxn38487_c: 3-oxo-dodecanoyl-[acyl-carrier protein] synthase | Decanoyl-ACP + Malonyl-acyl-carrierprotein- <=> CO2 + 3-oxododecanoyl-acp + ACP | cytosol | 2.3.1.179, 2.3.1.180, 2.3.1.41 | scp:HMPREF0833_11949 | -
rxn38489_c: 3-Oxo-Dodecanoyl-[Acyl-Carrier Protein] Reductase | NADP + D-3-Hydroxydodecanoyl-[acp] <=> 3-oxododecanoyl-acp + NADPH | cytosol | 1.1.1.100, 2.3.1.85, 2.3.1.86 | ssr:SALIVB_0390 or spx:SPG_0723 or fpf:DCC35_20095 | -
rxn30096_c: 3-Oxoacyl-[Acyl-Carrier-Protein] Synthase Homolog | H+ + hexadecanoyl-acp + Malonyl-acyl-carrierprotein- <=> 3-Oxostearoyl-[acp] + CO2 + ACP | cytosol | 2.3.1.-, 2.3.1.179, 2.3.1.41 | scp:HMPREF0833_11949 | -